GMP biosynthesis in Clostridium acetireducens DSM 10703

Class: Purine metabolism. Proteins placed by automatic annotation (unreviewed entries).

Sub-pathway: GMP from XMP (L-Gln route)
Step 1 of 1: GMP synthase (glutamine-hydrolyzing) (EC 6.3.5.2). Genes: guaA (CLOACE_11280, A0A1E8EZC0)
  XMP + L-glutamine + ATP + H2O = GMP + L-glutamate + AMP + diphosphate + 2 H(+) [RHEA:11680]
